tRNA modification in Tichowtungia aerotolerans S-5007

Genome GCF_009905215.1 (Other_Bacteria); 39 of 67 orthologous groups present.

- DusA, tRNA-dihydrouridine synthase (COG0042; EC 1.3.1.91): GT409_RS07235 (WP_160628404.1, 333 aa), GT409_RS07785 (WP_160628537.1, 330 aa)
- MiaA, tRNA A37 N6-isopentenylltransferase MiaA (COG0324; EC 2.5.1.75): GT409_RS01160 (WP_160626151.1, 309 aa)
- MiaB, tRNA A37 methylthiotransferase MiaB (COG0621; EC 2.8.4.3): GT409_RS01520 (WP_160626239.1, 422 aa), GT409_RS11260 (WP_160629179.1, 439 aa), GT409_RS13555 (WP_160629596.1, 435 aa)
- TsaB, tRNA A37 threonylcarbamoyladenosine modification protein TsaB (COG1214): GT409_RS04925 (WP_160627503.1, 210 aa)
- TsaC, tRNA A37 threonylcarbamoyladenosine synthetase subunit TsaC/SUA5/YrdC (COG0009; EC 2.7.7.87): GT409_RS05400 (WP_160627677.1, 198 aa)
- TsaD, tRNA A37 threonylcarbamoyltransferase TsaD (COG0533; EC 2.3.1.234): GT409_RS08515 (WP_160628677.1, 352 aa)
- TsaE, tRNA A37 threonylcarbamoyladenosine biosynthesis protein TsaE (COG0802): GT409_RS04930 (WP_160627505.1, 141 aa)
- TcdA, tRNA A37 threonylcarbamoyladenosine dehydratase (COG1179): GT409_RS04005 (WP_160627160.1, 246 aa)
- TrmB, tRNA G46 N7-methylase TrmB (COG0220; EC 2.1.1.33): GT409_RS03575 (WP_160627009.1, 198 aa)
- TrmD, tRNA G37 N-methylase TrmD (COG0336; EC 2.1.1.228): GT409_RS00020 (WP_160625931.1, 222 aa)
- MnmA, tRNA U34 2-thiouridine synthase MnmA/TrmU, contains the PP-loop ATPase domain (COG0482; EC 2.8.1.13): GT409_RS14770 (WP_160629824.1, 364 aa)
- MnmC, tRNA U34 5-methylaminomethyl-2-thiouridine-forming methyltransferase MnmC (COG4121; EC 2.1.1.61): GT409_RS13235 (WP_160629539.1, 569 aa)
- MnmE, tRNA U34 5-carboxymethylaminomethyl modifying GTPase MnmE/TrmE (COG0486): GT409_RS12185 (WP_160629348.1, 454 aa)
- MnmG, tRNA U34 5-carboxymethylaminomethyl modifying enzyme MnmG/GidA (COG0445): GT409_RS05790 (WP_160627829.1, 666 aa), GT409_RS10925 (WP_160629123.1, 815 aa)
- PcnB, tRNA nucleotidyltransferase/poly(A) polymerase (COG0617; EC 2.7.7.72): GT409_RS09745 (WP_160628903.1, 403 aa), GT409_RS14315 (WP_160629737.1, 435 aa)
- QueA, S-adenosylmethionine:tRNA-ribosyltransferase-isomerase (queuine synthetase) (COG0809; EC 2.4.99.17): GT409_RS10770 (WP_160629095.1, 345 aa)
- QueC, 7-cyano-7-deazaguanine synthase (queuosine biosynthesis) (COG0603; EC 6.3.4.20): GT409_RS10760 (WP_160629093.1, 229 aa)
- QueD, 6-pyruvoyl-tetrahydropterin synthase (COG0720; EC 4.1.2.50): GT409_RS10755 (WP_269845005.1, 122 aa)
- QueE, 7-carboxy-7-deazaguanine synthase NrdG/QueE (COG0602; EC:4.3.99.3): GT409_RS10765 (WP_160629094.1, 257 aa)
- QueFC, NADPH-dependent 7-cyano-7-deazaguanine reductase QueF, C-terminal domain (COG0780; EC 1.7.1.13): GT409_RS10745 (WP_160629090.1, 136 aa)
- SpoU, tRNA G18 (ribose-2'-O)-methylase SpoU (COG0566; EC 2.1.1.34): GT409_RS11595 (WP_233231543.1, 278 aa), GT409_RS15405 (WP_160629939.1, 256 aa)
- TadA, tRNA(Arg) A34 adenosine deaminase TadA (COG0590; EC 3.5.4.33): GT409_RS01315 (WP_160626175.1, 155 aa), GT409_RS09880 (WP_160628929.1, 164 aa)
- RluF, tRNA(Tyr)-35 pseudouridylate synthase RluF (COG1187): GT409_RS02830 (WP_160626748.1, 243 aa), GT409_RS09525 (WP_160628863.1, 240 aa)
- Tgt, Queuine/archaeosine tRNA-ribosyltransferase (COG0343; EC 2.4.2.29): GT409_RS12590 (WP_160629421.1, 374 aa)
- TilS, tRNA(Ile)-lysidine synthase TilS/MesJ or tRNA-C32 2-thiocytidine synthase TtcA (COG0037; EC 6.3.4.19;EC 2.8.1.-): GT409_RS08510 (WP_160628676.1, 473 aa)
- Trm4, tRNA-C34 or C48 C5-methylase Trm4/Trm9 (COG0144; EC:2.1.1.229;EC 2.1.1.-): GT409_RS06320 (WP_160628045.1, 428 aa), GT409_RS08360 (WP_160628647.1, 425 aa)
- TrmA, tRNA/tmRNA/rRNA uracil-C5-methylase, TrmA/RlmC/RlmD family (COG2265; EC 2.1.1.35;EC 2.1.1.189;EC 2.1.1.190): GT409_RS00650 (WP_160626052.1, 476 aa)
- TrmJ, tRNA-C32,U32 (ribose-2'-O)-methylase TrmJ or a related methyltransferase (COG0565; EC 2.1.1.200): GT409_RS01510 (WP_160626237.1, 251 aa)
- Dcm, tRNA-C38 C5-methylase DNMT2/TRDMT1 (COG0270; EC 2.1.1.204): GT409_RS01380 (WP_160626191.1, 387 aa)
- CmoB, tRNA-U34 carboxymethyltransferase CmoB (COG0500; EC 2.5.1.-): GT409_RS15295 (WP_160629917.1, 274 aa)
- CmoM, tRNA-U34 5-carboxymethoxyuridine methylase CmoM (COG2227; EC:2.1.1.-): GT409_RS04995 (WP_160627531.1, 217 aa), GT409_RS06900 (WP_160628248.1, 296 aa)
- TapT, tRNA-U47 aminocarboxypropyltransferase TapT (COG1187; EC:2.5.1.25): GT409_RS02830 (WP_160626748.1, 243 aa), GT409_RS09525 (WP_160628863.1, 240 aa)
- TrmL, tRNA(Leu) C34 or U34 (ribose-2'-O)-methylase TrmL, contains SPOUT domain (COG0219; EC 2.1.1.207): GT409_RS11865 (WP_160629289.1, 160 aa)
- TrmN6, tRNA1(Val) A37 N6-methylase TrmN6 (COG4123; EC 2.1.1.223): GT409_RS02435 (WP_160626600.1, 236 aa)
- TrmO, tRNA (Thr-GGU) A37 N6-methylase (COG1720; EC 2.1.1.-): GT409_RS03870 (WP_160627116.1, 226 aa)
- Trm14, tRNA-G6 N2-methylase Trm14 (COG0116; EC 2.1.1.256): GT409_RS13650 (WP_160629614.1, 381 aa)
- TruA, tRNA-U38,U39,U40 pseudouridine synthase TruA (COG0101; EC 5.4.99.12): GT409_RS13655 (WP_160629615.1, 245 aa)
- TruB, tRNA-U55 pseudouridine synthase TruB (COG0130; EC 5.4.99.25): GT409_RS01710 (WP_160626326.1, 238 aa)
- Tyw1, Wyosine [tRNA(Phe)-imidazoG37] synthetase (COG0731; EC 4.1.3.44): GT409_RS05755 (WP_160627817.1, 308 aa)
Not found in this genome: MiaE (COG4445), Bud32 (COG3642), Pcc1 (COG2892), Trm11 (COG1041), QueG (COG1600), CCA1 (COG1746), Cgi121 (COG1617), Gcd14 (COG2519), Pus10 (COG1258), SEN2 (COG1676), SelU (COG2603), Tan1 (COG1818), Thg1 (COG4021), TiaS (COG1571), TmcA (COG1444), TmcAL (COG1323), Trl1 (COG5324), Trm5 (COG2520), Trm7 (COG0293), TrmFO (COG1206), TrmK (COG2384), TrmR (COG4122), TrmY (COG1901), Trm1 (COG1867), Trm10 (COG2419), TruD (COG0585), Tyw3 (COG1590),  (COG2117)
